Organism: Labedella endophytica. Proteins placed by automatic annotation (unreviewed entries).

Sub-pathway: succinyl-CoA from 2-oxoglutarate (dehydrogenase route)
Step 1 of 1: dihydrolipoyllysine-residue succinyltransferase (EC 2.3.1.61); oxoglutarate dehydrogenase (succinyl-transferring) (EC 1.2.4.2). Genes: ELQ94_07210 (A0A433JSJ8)
  N(6)-[(R)-dihydrolipoyl]-L-lysyl-[protein] + succinyl-CoA = N(6)-[(R)-S(8)-succinyldihydrolipoyl]-L-lysyl-[protein] + CoA [RHEA:15213]
  N(6)-[(R)-lipoyl]-L-lysyl-[protein] + 2-oxoglutarate + H(+) = N(6)-[(R)-S(8)-succinyldihydrolipoyl]-L-lysyl-[protein] + CO2 [RHEA:12188]

Sub-pathway: succinate from succinyl-CoA (ligase route)
Step 1 of 1: succinate--CoA ligase (ADP-forming) (EC 6.2.1.5); succinate--CoA ligase (GDP-forming) (EC 6.2.1.4). Genes: sucD (ELQ94_11490, A0A433JPY5), sucC (ELQ94_11485, A0A433JPY7)
  succinate + ATP + CoA = succinyl-CoA + ADP + phosphate [RHEA:17661]
  GTP + succinate + CoA = succinyl-CoA + GDP + phosphate [RHEA:22120]

Sub-pathway: fumarate from succinate (eukaryal route)
Step 1 of 1: succinate dehydrogenase (EC 1.3.5.1). Genes: ELQ94_07675 (A0A3S1CSG5)
  a quinone + succinate = fumarate + a quinol [RHEA:40523]

Sub-pathway: (S)-malate from fumarate
Step 1 of 1: fumarate hydratase (EC 4.2.1.2). Genes: fumC (ELQ94_12905, A0A3S0VEV4)
  (S)-malate = fumarate + H2O [RHEA:12460]

Sub-pathway: oxaloacetate from (S)-malate (quinone route)
Step 1 of 1: malate dehydrogenase (quinone) (EC 1.1.5.4). Genes: mqo (ELQ94_08035, A0A433JSY2)
  (S)-malate + a quinone = a quinol + oxaloacetate [RHEA:46012]

Sub-pathway: isocitrate from oxaloacetate
Step 1 of 2: citrate synthase (unknown stereospecificity) (EC 2.3.3.16); citrate (Si)-synthase (EC 2.3.3.1). Genes: ELQ94_02790 (A0A3S0VIQ3), ELQ94_13130 (A0A3S0X5S1)
  oxaloacetate + acetyl-CoA + H2O = citrate + CoA + H(+) [RHEA:16845]
Step 2 of 2: aconitate hydratase (EC 4.2.1.3). Genes: ELQ94_04140 (A0A3S0VFZ0)
  citrate = D-threo-isocitrate [RHEA:10336]

Pathway: tricarboxylic acid cycle (carbohydrate metabolism) in Labedella endophytica.
